Pathway: Fructose and mannose metabolism - Paracoccus jeotgali
KEGG pathway paru00051
Organism: Paracoccus jeotgali (Prokaryotes > Bacteria > Alphaproteobacteria > Paracoccus)
Genes are placed on KEGG's reference pathway by orthology. The organism may not use every step.
Class: Metabolism > Carbohydrate metabolism

GDP-Man biosynthesis, Fru-6P => GDP-Man (module M01000, complete in this genome):
1) D-Fructose 6-phosphate <=> D-Mannose 6-phosphate. D-Mannose 6-phosphate <=> D-Fructose 6-phosphate (R00772, EC 5.3.1.8). Catalysed by mannose-1-phosphate guanylyltransferase / mannose-6-phosphate isomerase: CYR75_07545.
2) D-Mannose 6-phosphate <=> D-Mannose 1-phosphate (R01818, EC 5.4.2.8). Catalysed by phosphomannomutase: CYR75_07540.
3) D-Mannose 1-phosphate => GDP-mannose. GTP + D-Mannose 1-phosphate <=> Diphosphate + GDP-mannose (R00885, EC 2.7.7.13). Catalysed by mannose-1-phosphate guanylyltransferase / mannose-6-phosphate isomerase: CYR75_07545.

Further reactions:
  D-Fructose => D-Fructose 6-phosphate. ATP + D-Fructose <=> ADP + D-Fructose 6-phosphate (R00760, EC 2.7.1.4). Catalysed by fructokinase: CYR75_03275.
  D-Fructose 6-phosphate => D-Fructose 1,6-bisphosphate. ATP + D-Fructose 6-phosphate <=> ADP + D-Fructose 1,6-bisphosphate (R00756, EC 2.7.1.11). Catalysed by 6-phosphofructokinase 2: CYR75_09330.
  D-Fructose 1,6-bisphosphate => D-Fructose 6-phosphate. D-Fructose 1,6-bisphosphate + H2O <=> D-Fructose 6-phosphate + Orthophosphate (R00762, EC 3.1.3.11). Catalysed by fructose-1,6-bisphosphatase II / sedoheptulose-1,7-bisphosphatase: glpX (CYR75_05380).
  D-Fructose 1,6-bisphosphate <=> D-Glyceraldehyde 3-phosphate. D-Fructose 1,6-bisphosphate <=> Glycerone phosphate + D-Glyceraldehyde 3-phosphate (R01068, EC 4.1.2.13). Catalysed by fructose-bisphosphate aldolase, class II: CYR75_05190; fructose-bisphosphate aldolase, class I: CYR75_03175.
  D-Glyceraldehyde 3-phosphate <=> Glycerone phosphate (R01015, EC 5.3.1.1). Catalysed by triosephosphate isomerase (TIM): CYR75_05725.
  D-Fructose 1-phosphate <=> Glycerone phosphate + D-Glyceraldehyde (R02568, EC 4.1.2.13). Catalysed by fructose-bisphosphate aldolase, class II: CYR75_05190; fructose-bisphosphate aldolase, class I: CYR75_03175.
  D-Mannose => D-Mannose 6-phosphate. Protein N(pi)-phospho-L-histidine + D-Mannose <=> Protein histidine + D-Mannose 6-phosphate (R02630, EC 2.7.1.191). Catalysed by mannose PTS system EIIA component: CYR75_09165.

Modules complete in this genome:
  GDP-Man biosynthesis, Fru-6P => GDP-Man (M01000)
